Organism: Pseudonocardia broussonetiae. Proteins placed by automatic annotation (unreviewed entries).

Member: 6-carboxytetrahydropterin synthase (EC 4.1.2.50). Genes: HOP40_14120 (A0A6M6JFT3)
  7,8-dihydroneopterin 3'-triphosphate + H2O = 6-carboxy-5,6,7,8-tetrahydropterin + triphosphate + acetaldehyde + 2 H(+) [RHEA:27966]

Pathway: 7-cyano-7-deazaguanine biosynthesis (purine metabolism) in Pseudonocardia broussonetiae.
